Phytohormone action > auxin > biosynthesis > indole-3-pyruvic acid (IPyA) pathway > tryptophan aminotransferase
Punica granatum, MapMan bin assignment (PLAZA 5.0)

Identifier: 11.2.1.1.1
Parent bin: Phytohormone action > auxin > biosynthesis > indole-3-pyruvic acid (IPyA) pathway

Genes assigned to this bin (4):
PGR083G0188, PGR119G1132, PGR119G1874, PGR119G2092
